UDP-alpha-D-xylose biosynthesis in Sphingomonas rhizophila

Class: Nucleotide-sugar biosynthesis. Proteins placed by automatic annotation (unreviewed entries).

Other members. Genes: H9L12_01490 (A0A7G9SBW2)
